# Multi-process regulation > PEB protein-dependent signalling

Organism: Brassica rapa
Source: MapMan bin assignment (PLAZA 5.0)

Multi-process regulation > PEB protein-dependent signalling > regulatory protein (PEBP) (12):
- BraA06t25815Z
- BraA07t31774Z
- BraA03t11866Z
- BraA03t09521Z
- BraA02t04787Z
- BraA09t41378Z
- BraA02t06380Z
- BraA06t24548Z
- BraA07t30912Z
- BraA10t45270Z
- BraA04t17671Z
- BraA07t29545Z

Identifier: 27.8
Parent bin: Multi-process regulation
Child terms with annotated genes: Multi-process regulation > PEB protein-dependent signalling > regulatory protein (PEBP) (12)
